One subsystem of EMBL GEMs Nitratireductor indicus C115, a genome-scale metabolic model of Nitratireductor indicus C115: 28 reactions and 17 genes.
The model file names no subsystems; reactions are grouped by the subsystem or pathway that their identifiers have in BiGG, VMH, KEGG or MetaCyc, so a group may be only a fragment of its pathway.

- H2O + Two disacharide linked murein units, pentapeptide crosslinked tetrapeptide (A2pm->D-ala) (middle of chain) → Two linked disacharide pentapeptide and tetrapeptide murein units (uncrosslinked, middle of chain) in the periplasm. Murein D,D-endopeptidase (murein5px4p) (periplasm), encoded by WP_009450944.1.
- H2O + Three disacharide linked murein units (tetrapeptide crosslinked tetrapeptide (A2pm->D-ala) & tetrapeptide corsslinked tetrapeptide (A2pm->D-ala)) (middle of chain) → Three disacharide linked murein units (tetrapeptide crosslinked tetrapeptide (A2pm->D-ala), one uncrosslinked tetrapaptide) (middle of chain) in the periplasm. Murein D,D-endopeptidase (murein4px4px4p) (periplasm), encoded by WP_009450944.1.
- Three disacharide linked murein units (tetrapeptide crosslinked tetrapeptide (A2pm->D-ala), one uncrosslinked tetrapaptide) (middle of chain) → N-Acetyl-D-glucosamine(anhydrous)N-Acetylmuramyl-tetrapeptide + Two disacharide linked murein units, tetrapeptide corsslinked tetrapeptide (A2pm->D-ala) (middle of chain) in the periplasm. Murein lytic transglycosylase (murein4px4p4p) (periplasm), encoded by WP_009450307.1 or WP_009450346.1 or WP_009450544.1 or WP_009452113.1 or WP_086006154.1 or WP_086006169.1.
- N-Acetyl-D-glucosamine(anhydrous)N-Acetylmuramyl-tetrapeptide + H2O → L-alanine-D-glutamate-meso-2,6-diaminoheptanedioate-D-alanine + N-Acetyl-D-glucosamine(anhydrous)N-Acetylmuramic acid in the periplasm. N-Acetyl-D-glucosamine(anhydrous)N-Acetylmuramyl-tetrapeptide amidase (periplasm), encoded by WP_009450033.1.
- N-Acetyl-D-glucosamine(anhydrous)N-Acetylmuramyl-tetrapeptide [periplasm] + H+ [periplasm] → N-Acetyl-D-glucosamine(anhydrous)N-Acetylmuramyl-tetrapeptide [cytosol] + H+ [cytosol]. GlcNAc-anhMurNAc tetrapeptide transport in via proton symport (periplasm), no gene assigned.
- N-Acetyl-D-glucosamine(anhydrous)N-Acetylmuramyl-tetrapeptide + H2O → L-alanine-D-glutamate-meso-2,6-diaminoheptanedioate-D-alanine + N-Acetyl-D-glucosamine(anhydrous)N-Acetylmuramic acid in the cytosol. N-Acetyl-D-glucosamine(anhydrous)N-Acetylmuramyl-tetrapeptide amidase, encoded by WP_009449597.1.
- L-alanine-D-glutamate-meso-2,6-diaminoheptanedioate-D-alanine + H2O → L-alanine-D-glutamate-meso-2,6-diaminoheptanedioate + D-Alanine in the cytosol. Tetrapeptide L,D-carboxypeptidase, no gene assigned.
- L-alanine-D-glutamate-meso-2,6-diaminoheptanedioate + H2O → Meso-2,6-Diaminoheptanedioate + L-alanine-D-glutamate in the cytosol. L-alanyl-gamma-D-glutamyl-meso-diaminopimelate hydrolase, no gene assigned.
- L-alanine-D-glutamate ⇌ L-alanine-L-glutamate in the cytosol. L-alanyl-gamma-glutamate epimerase (EC 5.1.1.20), encoded by WP_009450088.1.
- L-alanine-L-glutamate + H2O → L-Alanine + L-Glutamate in the cytosol. L-alanyl-gamma-L-glutamate peptidase (EC 3.4.13.18), no gene assigned.
- L-alanine-D-glutamate-meso-2,6-diaminoheptanedioate + ATP + UDP-N-acetylmuramate → ADP + H+ + Phosphate + UDP-N-acetylmuramoyl-L-alanyl-D-gamma-glutamyl-meso-2,6-diaminopimelate in the cytosol. UDP-N-acetylmuramate:L-alanyl-gamma-D-glutamyl-meso-diaminopimelate ligase, no gene assigned.
- N-Acetyl-D-glucosamine(anhydrous)N-Acetylmuramic acid + H2O → N-Acetyl-D-glucosamine + 1,6-anhydrous-N-Acetylmuramate in the cytosol. N-Acetyl-D-glucosamine(anhydrous)N-Acetylmuramyl beta -1,4-N-acetylglucosaminidase, encoded by WP_009451716.1.
- N-Acetyl-D-glucosamine + ATP → N-Acetyl-D-glucosamine 6-phosphate + ADP + H+ in the cytosol. N-acetylglucosamine kinase (EC 2.7.1.59), no gene assigned.
- 1,6-anhydrous-N-Acetylmuramate + ATP + H2O → N-acetylmuramate 6-phosphate + ADP + H+ in the cytosol. 1,6-anhydrous-N-Acetylmuramate kinase, encoded by WP_009451932.1.
- N-Acetyl-D-glucosamine(anhydrous)N-Acetylmuramyl-tetrapeptide + H2O → D-Alanine + N-Acetyl-D-glucosamine(anhydrous)N-Acetylmuramyl-tripeptide in the cytosol. N-Acetyl-D-glucosamine(anhydrous)N-Acetylmuramyl-tetrapeptide L,D-carboxypeptidase, no gene assigned.
- N-Acetyl-D-glucosamine(anhydrous)N-Acetylmuramyl-tripeptide + H2O → L-alanine-D-glutamate-meso-2,6-diaminoheptanedioate + N-Acetyl-D-glucosamine(anhydrous)N-Acetylmuramic acid in the cytosol. N-Acetyl-D-glucosamine(anhydrous)N-Acetylmuramyl-tripeptide amidase, encoded by WP_009449597.1.
- N-Acetyl-D-glucosamine(anhydrous)N-Acetylmuramyl-tripeptide + H2O → N-Acetyl-D-glucosamine + 1,6-anhydrous-N-Acetylmuramyl-tripeptide in the cytosol. N-Acetyl-D-glucosamine(anhydrous)N-Acetylmuramyl-tripeptide beta -1,4-N-acetylglucosaminidase, encoded by WP_009451716.1.
- 1,6-anhydrous-N-Acetylmuramyl-tripeptide + H2O → L-alanine-D-glutamate-meso-2,6-diaminoheptanedioate + 1,6-anhydrous-N-Acetylmuramate in the cytosol. Anhydrous-N-Acetylmuramyl-tripeptide amidase, encoded by WP_009449597.1.
- N-Acetyl-D-glucosamine(anhydrous)N-Acetylmuramyl-tetrapeptide + H2O → N-Acetyl-D-glucosamine + 1,6-anhydrous-N-Acetylmuramyl-tetrapeptide in the cytosol. N-Acetyl-D-glucosamine(anhydrous)N-Acetylmuramyl-tetrapeptide beta -1,4-N-acetylglucosaminidase, encoded by WP_009451716.1.
- 1,6-anhydrous-N-Acetylmuramyl-tetrapeptide + H2O → L-alanine-D-glutamate-meso-2,6-diaminoheptanedioate-D-alanine + 1,6-anhydrous-N-Acetylmuramate in the cytosol. Anhydrous-N-Acetylmuramyl-tetrapeptide amidase, encoded by WP_009449597.1.
- H2O + Two disacharide linked murein units, tetrapeptide corsslinked tetrapeptide (A2pm->D-ala) (middle of chain) → Two linked disacharide tetrapeptide murein units (uncrosslinked, middle of chain) in the periplasm. Murein D,D-endopeptidase (murein4px4p) (periplasm), encoded by WP_009450944.1.
- Two linked disacharide tetrapeptide murein units (uncrosslinked, middle of chain) → 2 N-Acetyl-D-glucosamine(anhydrous)N-Acetylmuramyl-tetrapeptide in the periplasm. Murein lytic transglycosylase (murein4p4p) (periplasm), encoded by WP_009450307.1 or WP_009450346.1 or WP_009450544.1 or WP_009452113.1 or WP_086006154.1 or WP_086006169.1.
- H2O + Two disacharide linked murein units, pentapeptide corsslinked tripeptide (A2pm->A2pm) (middle of chain) → Two linked disacharide pentapeptide and tripeptide murein units (uncrosslinked, middle of chain) in the periplasm. Murein L,D-endopeptidase (murein5px3p) (periplasm), encoded by WP_009450840.1 or WP_009451602.1 or WP_009451603.1 or WP_009451809.1 or WP_040671600.1.
- Two linked disacharide tetrapeptide and tripeptide murein units (uncrosslinked, middle of chain) → N-Acetyl-D-glucosamine(anhydrous)N-Acetylmuramyl-tripeptide + N-Acetyl-D-glucosamine(anhydrous)N-Acetylmuramyl-tetrapeptide in the periplasm. Murein lytic transglycosylase (murein4p3p) (periplasm), encoded by WP_009450307.1 or WP_009450346.1 or WP_009450544.1 or WP_009452113.1 or WP_086006154.1 or WP_086006169.1.
- N-Acetyl-D-glucosamine(anhydrous)N-Acetylmuramyl-tripeptide + H2O → L-alanine-D-glutamate-meso-2,6-diaminoheptanedioate + N-Acetyl-D-glucosamine(anhydrous)N-Acetylmuramic acid in the periplasm. N-Acetyl-D-glucosamine(anhydrous)N-Acetylmuramyl-tripeptide amidase (periplasm), encoded by WP_009450033.1.
- ATP [cytosol] + H2O [cytosol] + L-alanine-D-glutamate-meso-2,6-diaminoheptanedioate [periplasm] → L-alanine-D-glutamate-meso-2,6-diaminoheptanedioate [cytosol] + ADP [cytosol] + H+ [cytosol] + Phosphate [cytosol]. Tripeptide (LalaDgluMdap) transport via ABC system (periplasm), no gene assigned.
- N-Acetyl-D-glucosamine(anhydrous)N-Acetylmuramyl-tripeptide [periplasm] + H+ [periplasm] → N-Acetyl-D-glucosamine(anhydrous)N-Acetylmuramyl-tripeptide [cytosol] + H+ [cytosol]. GlcNAc-anhMurNAc tripeptide transport in via proton symport (periplasm), no gene assigned.
- Two linked disacharide tripeptide murein units (uncrosslinked, middle of chain) → 2 N-Acetyl-D-glucosamine(anhydrous)N-Acetylmuramyl-tripeptide in the periplasm. Murein lytic transglycosylase (murein3p3p) (periplasm), encoded by WP_009450307.1 or WP_009450346.1 or WP_009450544.1 or WP_009452113.1 or WP_086006154.1 or WP_086006169.1.

Genes: WP_009449597.1, WP_009450033.1, WP_009451716.1, WP_009450088.1, WP_009451932.1, WP_009450944.1, WP_009450840.1, WP_009451602.1, WP_009451603.1, WP_009451809.1, WP_040671600.1, WP_009450307.1, WP_009450346.1, WP_009450544.1, WP_009452113.1, WP_086006154.1, WP_086006169.1

Subsystem: Murein Recycling